Lysine biosynthesis in Candidatus Methylopumilus planktonicus
Subsystem of KBase model GCF_000981505.1, a genome-scale metabolic model of Candidatus Methylopumilus planktonicus. It holds 8 reactions and 5 genes.
The model file names no subsystems; reactions are grouped by the subsystem or pathway that their identifiers have in BiGG, VMH, KEGG or MetaCyc, so a group may be only a fragment of its pathway.

reaction | equation | compartment | EC | gene rule | PMID
rxn03012 | L-2-Amino-6-oxopimelate → H2O + H+ + tetrahydrodipicolinate | cytosol | 3.5.99.- | - | -
Succinyl-CoA:2,3,4,5-tetrahydropyridine-2,6-dicarboxylate N-succinyltransferase | CoA + N-Succinyl-L-2-amino-6-oxopimelate → H2O + Succinyl-CoA + tetrahydrodipicolinate | cytosol | 2.3.1.117 | BN1208_RS02150 | -
N-Succinyl-LL-2,6-diaminoheptanedioate amidohydrolase | H2O + N-Succinyl-L-2,6-diaminopimelate ⇌ Succinate + LL-2,6-Diaminopimelate | cytosol | 3.5.1.18 | BN1208_RS02140 | -
LL-2,6-Diaminoheptanedioate 2-epimerase | LL-2,6-Diaminopimelate ⇌ meso-2,6-Diaminopimelate | cytosol | 5.1.1.7 | BN1208_RS00540 | -
UDP-N-acetylmuramoyl-L-alanyl-D-glutamate:(L)-meso-2,6-diaminoheptanedioate gamma-ligase (ADP-forming) | ATP + meso-2,6-Diaminopimelate + UDP-N-acetylmuramoyl-L-alanyl-D-glutamate → ADP + Phosphate + H+ + UDP-N-acetylmuramoyl-L-alanyl-D-gamma-glutamyl-meso-2-6-diaminopimelate | cytosol | 6.3.2.13 | BN1208_RS05955 | -
UDP-N-acetylmuramoyl-L-alanyl-D-glutamyl-meso-2,6-diaminoheptanedioate:D-alanyl-D-alanine ligase(ADP-forming) | ATP + Ala-Ala + UDP-N-acetylmuramoyl-L-alanyl-D-gamma-glutamyl-meso-2-6-diaminopimelate → ADP + Phosphate + H+ + UDP-N-acetylmuramoyl-L-alanyl-D-glutamyl-6-carboxy-L-lysyl-D-alanyl- D-alanine | cytosol | 6.3.2.10, 6.3.2.15 | - | -
meso-2,6-diaminoheptanedioate carboxy-lyase (L-lysine-forming) | H+ + meso-2,6-Diaminopimelate → CO2 + L-Lysine | cytosol | 4.1.1.20 | BN1208_RS06680 | -
2,3,4,5-Tetrahydrodipicolinate:NADP+ oxidoreductase | NADPH + H+ + Dihydrodipicolinate → NADP + tetrahydrodipicolinate | cytosol | 1.3.1.26 | - | -